Molybdopterin biosynthesis in Staphylospora marina SCSIO 07575

Genome GCF_003856495.1 (Bacilli); 1 of 12 orthologous groups present.

- ThiF, Molybdopterin biosynthesis adenylyltransferase (COG0476; EC 2.7.7.80): EG886_RS03595 (WP_124726858.1, 339 aa), EG886_RS12345 (WP_124728420.1, 380 aa)
  [molybdopterin-synthase sulfur-carrier protein]-C-terminal Gly-Gly + ATP + H(+) = [molybdopterin-synthase sulfur-carrier protein]-C-terminal Gly-Gly-AMP + diphosphate
Not found in this genome: ModA (COG0725), ModB (COG4149), ModC (COG4148), MoaA (COG2896), MoaC (COG0315), MoaE (COG0314), MoaD (COG1977), MobA (COG0746), MobB (COG1763), MoeA (COG0303), MoaB (COG0521)
